Pathway: Pentose phosphate pathway - Pseudomyrmex gracilis (graceful twig ant)
KEGG pathway pgc00030
Organism: Pseudomyrmex gracilis (graceful twig ant) (Eukaryotes > Animals > Insects > Hymenoptera)
Derived from the reference map by orthology, which does not show that the pathway is active here.
Class: Metabolism > Carbohydrate metabolism

Pentose phosphate pathway (Pentose phosphate cycle) (module M00004, complete in this genome):
1) beta-D-Glucose 6-phosphate => D-Glucono-1,5-lactone 6-phosphate. beta-D-Glucose 6-phosphate + NADP+ <=> D-Glucono-1,5-lactone 6-phosphate + NADPH + H+ (R02736, EC 1.1.1.363, 1.1.1.49). Catalysed by glucose-6-phosphate 1-dehydrogenase: Zw (109860486). Alternatively: beta-D-Glucose 6-phosphate + NAD+ <=> D-Glucono-1,5-lactone 6-phosphate + NADH + H+ (R10907, EC 1.1.1.363). Catalysed by glucose-6-phosphate 1-dehydrogenase: Zw.
2) D-Glucono-1,5-lactone 6-phosphate => 6-Phospho-D-gluconate. D-Glucono-1,5-lactone 6-phosphate + H2O <=> 6-Phospho-D-gluconate (R02035, EC 3.1.1.31). Catalysed by 6-phosphogluconolactonase: Pgls (109856401).
3) 6-Phospho-D-gluconate => D-Ribulose 5-phosphate. 6-Phospho-D-gluconate + NADP+ <=> D-Ribulose 5-phosphate + CO2 + NADPH + H+ (R01528, EC 1.1.1.44). Catalysed by 6-phosphogluconate dehydrogenase: Pgd (109851761). Alternatively: 6-Phospho-D-gluconate + NAD+ <=> D-Ribulose 5-phosphate + CO2 + NADH + H+ (R10221, EC 1.1.1.343). Catalysed by 6-phosphogluconate dehydrogenase: Pgd.
4) D-Ribulose 5-phosphate <=> D-Xylulose 5-phosphate (R01529, EC 5.1.3.1). Catalysed by ribulose-phosphate 3-epimerase: Rpe (109857656).
5) From the product of step 3: D-Ribulose 5-phosphate <=> D-Ribose 5-phosphate. D-Ribose 5-phosphate <=> D-Ribulose 5-phosphate (R01056, EC 5.3.1.6). Catalysed by ribose 5-phosphate isomerase A: Rpi (109854539).
6) D-Ribose 5-phosphate + D-Xylulose 5-phosphate <=> Sedoheptulose 7-phosphate + D-Glyceraldehyde 3-phosphate. Sedoheptulose 7-phosphate + D-Glyceraldehyde 3-phosphate <=> D-Ribose 5-phosphate + D-Xylulose 5-phosphate (R01641, EC 2.2.1.1). Catalysed by transketolase: 109853357.
7) Sedoheptulose 7-phosphate + D-Glyceraldehyde 3-phosphate <=> D-Erythrose 4-phosphate + D-Fructose 6-phosphate (R08575, EC 2.2.1.2). Catalysed by transaldolase: Taldo (109864198).
8) D-Erythrose 4-phosphate + D-Xylulose 5-phosphate <=> D-Fructose 6-phosphate + D-Glyceraldehyde 3-phosphate. D-Fructose 6-phosphate + D-Glyceraldehyde 3-phosphate <=> D-Erythrose 4-phosphate + D-Xylulose 5-phosphate (R01067, EC 2.2.1.1). Catalysed by transketolase: 109853357.
9) D-Fructose 6-phosphate <=> alpha-D-Glucose 6-phosphate. alpha-D-Glucose 6-phosphate <=> D-Fructose 6-phosphate (R13199, EC 5.3.1.9). Catalysed by glucose-6-phosphate isomerase: Pgi (109856873).
10) alpha-D-Glucose 6-phosphate <=> beta-D-Glucose 6-phosphate (R02739, EC 5.3.1.9). Catalysed by glucose-6-phosphate isomerase: Pgi.

Further reactions:
- D-Fructose 6-phosphate => D-Fructose 1,6-bisphosphate. ATP + D-Fructose 6-phosphate <=> ADP + D-Fructose 1,6-bisphosphate (R00756, EC 2.7.1.11). Catalysed by 6-phosphofructokinase 1: Pfk (109859500).
- D-Fructose 1,6-bisphosphate <=> D-Glyceraldehyde 3-phosphate. D-Fructose 1,6-bisphosphate <=> Glycerone phosphate + D-Glyceraldehyde 3-phosphate (R01068, EC 4.1.2.13). Catalysed by fructose-bisphosphate aldolase, class I: 109853253, Ald1 (109853254).
- D-Ribose 5-phosphate <=> 5-Phospho-alpha-D-ribose 1-diphosphate. ATP + D-Ribose 5-phosphate <=> AMP + 5-Phospho-alpha-D-ribose 1-diphosphate (R01049, EC 2.7.6.1). Catalysed by ribose-phosphate pyrophosphokinase: Prps (109857988).
- D-Fructose 1,6-bisphosphate => D-Fructose 6-phosphate. D-Fructose 1,6-bisphosphate + H2O <=> D-Fructose 6-phosphate + Orthophosphate (R00762, EC 3.1.3.11). Catalysed by fructose-1,6-bisphosphatase I: fbp (109862909).
- alpha-D-Glucose 6-phosphate <=> beta-D-Fructose 6-phosphate (R02740, EC 5.3.1.9). Catalysed by glucose-6-phosphate isomerase: Pgi.
- D-Glycerate => 2-Phospho-D-glycerate. D-Glycerate + ATP <=> 2-Phospho-D-glycerate + ADP (R08572, EC 2.7.1.165). Catalysed by glycerate 2-kinase: 109853138.
- D-Glucose => D-Glucono-1,5-lactone. D-Glucose + Quinone <=> D-Glucono-1,5-lactone + Hydroquinone (R00305, EC 1.1.5.9). Catalysed by glucose 1-dehydrogenase (FAD, quinone): 109857437, 109858152, 109858155.
- D-Ribose <=> D-Ribose 5-phosphate. ATP + D-Ribose <=> ADP + D-Ribose 5-phosphate (R01051, EC 2.7.1.15). Catalysed by ribokinase: 109861423.
- alpha-D-Ribose 1-phosphate <=> D-Ribose 5-phosphate (R01057, EC 5.4.2.2, 5.4.2.7). Catalysed by phosphoglucomutase: Pgm1 (109857654); phosphoglucomutase / phosphopentomutase: Pgm2a (109853199).
- 2-Deoxy-D-ribose 1-phosphate <=> 2-Deoxy-D-ribose 5-phosphate (R02749, EC 5.4.2.7). Catalysed by phosphoglucomutase / phosphopentomutase: Pgm2a.
- 2-Deoxy-D-ribose 5-phosphate <=> D-Glyceraldehyde 3-phosphate. 2-Deoxy-D-ribose 5-phosphate <=> D-Glyceraldehyde 3-phosphate + Acetaldehyde (R01066, EC 4.1.2.4). Catalysed by deoxyribose-phosphate aldolase: Dera (109851893).
- Deoxyribose <=> 2-Deoxy-D-ribose 5-phosphate. 2-Deoxy-D-ribose 5-phosphate + ADP <=> Deoxyribose + ATP (R02750, EC 2.7.1.15). Catalysed by ribokinase: 109861423.

Modules complete in this genome:
- Pentose phosphate pathway (Pentose phosphate cycle) (M00004)
- PRPP biosynthesis, ribose-5P => PRPP (M00005)
- Pentose phosphate pathway, oxidative phase, glucose-6P => ribulose-5P (M00006)
- Pentose phosphate pathway, non-oxidative phase, fructose-6P => ribose-5P (M00007)
